Organism: Prasinoderma coloniale
Source: MapMan bin assignment (PLAZA 5.0)

Component (1):
PRCOL_00000040

Catalytic component (2):
PRCOL_00004963, PRCOL_00002431

Scaffolding component (1):
PRCOL_00003010

Regulatory component TON2/FASS (1):
PRCOL_00004048

MapMan bin: Cell cycle organisation > cytokinesis > preprophase microtubule organization > TON1-TRM-PP2A (TTP) preprophase band formation complex
Identifier: 13.4.1.2
Parent bin: Cell cycle organisation > cytokinesis > preprophase microtubule organization
Child terms with annotated genes: Cell cycle organisation > cytokinesis > preprophase microtubule organization > TON1-TRM-PP2A (TTP) preprophase band formation complex > component TON1 (1); Cell cycle organisation > cytokinesis > preprophase microtubule organization > TON1-TRM-PP2A (TTP) preprophase band formation complex > catalytic component PP2A-phosphatase (2); Cell cycle organisation > cytokinesis > preprophase microtubule organization > TON1-TRM-PP2A (TTP) preprophase band formation complex > scaffolding component PP2A-phosphatase (1); Cell cycle organisation > cytokinesis > preprophase microtubule organization > TON1-TRM-PP2A (TTP) preprophase band formation complex > PP2A-phosphatase regulatory component TON2/FASS (1)
